Organism: Chenopodium quinoa
Source: MapMan bin assignment (PLAZA 5.0)

Genes assigned to this bin (2):
- AUR62002199
- LOC110689361 (E3 ubiquitin protein ligase RIN2-like)

MapMan bin: Protein homeostasis > ubiquitin-proteasome system > ubiquitin-fold protein conjugation > ubiquitin conjugation (ubiquitylation) > ubiquitin-ligase E3 activities > RING-domain E3 ligase activities > RING-H2-class ligase activities > ubiquitin protein ligase (RIN)
Identifier: 19.2.2.1.4.3.3.5
Parent bin: Protein homeostasis > ubiquitin-proteasome system > ubiquitin-fold protein conjugation > ubiquitin conjugation (ubiquitylation) > ubiquitin-ligase E3 activities > RING-domain E3 ligase activities > RING-H2-class ligase activities
